MapMan bin: Chromatin organisation > post-translational histone modification > histone methylation > lysine methylation > histone H3K36 methylation
Species: Manihot esculenta
Database: MapMan bin assignment (MapMan store resource 540)
Identifier: 12.3.1.1.9
Parent bin: Chromatin organisation > post-translational histone modification > histone methylation > lysine methylation
Child terms with annotated genes: Chromatin organisation > post-translational histone modification > histone methylation > lysine methylation > histone H3K36 methylation > histone H3K36 methyltransferase (SDG8) (2); Chromatin organisation > post-translational histone modification > histone methylation > lysine methylation > histone H3K36 methylation > histone H3K36 methylation reader (EML) (6)

Chromatin organisation > post-translational histone modification > histone methylation > lysine methylation > histone H3K36 methylation > histone H3K36 methyltransferase (SDG8) (2):
LOC110604503, manes.18g082500

Chromatin organisation > post-translational histone modification > histone methylation > lysine methylation > histone H3K36 methylation > histone H3K36 methylation reader (EML) (6):
LOC110622099 LOC110631029 manes.08g046100 LOC110617269 LOC110620993 LOC110603640
